Methylglyoxal degradation in Acanthopleuribacter pedis

Class: Secondary metabolite metabolism. Proteins placed by automatic annotation (unreviewed entries).

Sub-pathway: (R)-lactate from methylglyoxal
Step 1 of 2: lactoylglutathione lyase (EC 4.4.1.5). Genes: gloA (J3U88_14835, A0A8J7Q973)
  (R)-S-lactoylglutathione = methylglyoxal + glutathione [RHEA:19069]
Step 2 of 2: hydroxyacylglutathione hydrolase (EC 3.1.2.6). Genes: gloB (J3U88_01125, A0A8J7U105)
  an S-(2-hydroxyacyl)glutathione + H2O = a 2-hydroxy carboxylate + glutathione + H(+) [RHEA:21864]
